MapMan bin: External stimuli response > pathogen > defense mechanisms
Species: Erigeron canadensis
Database: MapMan bin assignment (PLAZA 5.0)
Identifier: 26.9.3
Parent bin: External stimuli response > pathogen
Child terms with annotated genes: External stimuli response > pathogen > defense mechanisms > systemic acquired resistance (SAR) (24); External stimuli response > pathogen > defense mechanisms > defensin activities (10); External stimuli response > pathogen > defense mechanisms > WRKY33-dependent plant immunity (5); External stimuli response > pathogen > defense mechanisms > pathogen polygalacturonase inhibitor (PGIP) (1)

External stimuli response > pathogen > defense mechanisms > systemic acquired resistance (SAR) (24):
- ECA246G4907
- ECA247G3559
- ECA240G1203
- ECA232G3263
- ECA236G3746
- ECA232G1293
- ECA246G4757
- ECA236G1973
- ECA234G0908
- ECA236G0500
- ECA246G3442
- ECA234G4716
- ECA233G2020
- ECA236G3463
- ECA247G0836
- ECA247G0770
- ECA234G2518
- ECA238G1817
- ECA238G0507
- ECA234G2439
- ECA248G0668
- ECA234G2393
- ECA233G3685
- ECA247G0062

External stimuli response > pathogen > defense mechanisms > defensin activities (10):
- ECA233G3610
- ECA236G2297
- ECA236G3295
- ECA236G3870
- ECA240G1492
- ECA232G3895
- ECA236G0027
- ECA233G2112
- ECA236G2706
- ECA236G0419

External stimuli response > pathogen > defense mechanisms > WRKY33-dependent plant immunity (5):
- ECA248G2496
- ECA236G0872
- ECA247G2169
- ECA248G1904
- ECA234G2872

External stimuli response > pathogen > defense mechanisms > pathogen polygalacturonase inhibitor (PGIP) (1):
- ECA236G3995
